EMBL GEMs Lysobacter arseniciresistens ZS79, a genome-scale metabolic model of Lysobacter arseniciresistens ZS79: subsystems with one or two reactions
The model file names no subsystems; reactions are grouped by the subsystem or pathway that their identifiers have in BiGG, VMH, KEGG or MetaCyc, so a group may be only a fragment of its pathway.

Aminosugars metabolism
1. Phosphoacetylglucosamine mutase (ACGAMPM), EC 5.4.2.3
   N-Acetyl-D-glucosamine 6-phosphate <=> N-Acetyl-D-glucosamine 1-phosphate  (cytosol)

Fatty Acid Degradation
1. Acyl-CoA dehydrogenase (butanoyl-CoA) (ACOAD1), EC 1.3.99.2
   Crotonoyl-CoA + H+ + NADH => Butanoyl-CoA + NAD+  (cytosol)
   Genes: WP_036208148.1
2. Acyl-CoA dehydrogenase (hexanoyl-CoA) (ACOAD2), EC 1.3.1.44
   H+ + Trans-Hex-2-enoyl-CoA + NADH => Hexanoyl-CoA (n-C6:0CoA) + NAD+  (cytosol)
   Genes: WP_036207609.1 or WP_036208148.1

Nucleotide Metabolism
1. Adenylate kinase (Inorganic triphosphate) (ADK2), EC 2.7.4.3
   AMP + Inorganic triphosphate <=> ADP + Diphosphate  (cytosol)
   Genes: WP_036212433.1
2. CMP deaminase (CMPDAi), EC 3.5.4.12
   CMP + H+ + H2O => Ammonium + UMP  (cytosol)
   Genes: WP_036210030.1

Nucleotides
1. Adenylate kinase (d form) (ADKd)
   DAMP + DATP <=> 2 DADP  (cytosol)
   Genes: WP_036212433.1
2. Sulfate adenylyltransferase (SADT), EC 2.7.7.4
   ATP + H+ + Sulfate => Adenosine 5'-phosphosulfate + Diphosphate  (cytosol)
   Genes: WP_036213083.1 and WP_036213086.1

Purine synthesis
1. Adenosine kinase (ADNK3)
   Adenosine + GTP => AMP + GDP + H+  (cytosol)
   Genes: WP_036210968.1
2. Adenosine kinase (ADNK4)
   Adenosine + DGTP => AMP + DGDP + H+  (cytosol)
   Genes: WP_036210968.1

Coenzymes and prosthetic groups
1. 4 amino 5 hydroxymethyl 2 methylpyrimidine synthetase (AHMMPS_1)
   5-amino-1-(5-phospho-D-ribosyl)imidazole + H2O => 4-Amino-5-hydroxymethyl-2-methylpyrimidine + Glycolaldehyde + 0.5 O2 + Phosphate  (cytosol)
   Genes: WP_036212405.1

IMP Biosynthesis
1. Phosphoribosylaminoimidazole carboxylase (AIRCr), EC 4.1.1.21
   5-amino-1-(5-phospho-D-ribosyl)imidazole + CO2 <=> 5-amino-1-(5-phospho-D-ribosyl)imidazole-4-carboxylate + H+  (cytosol)
   Genes: WP_036209086.1 and WP_036209089.1

TCA cycle
1. Pyruvate dehydrogenase (dihydrolipoamide dehydrogenase) reversible (PDHcr), EC 1.8.1.4
   NAD+ + Dihydrolipoamide => H+ + NADH + Lipoamide  (cytosol)
   Genes: WP_036208103.1
2. Oxoglutarate dehydrogenase (lipoamide) (AKGDa), EC 1.2.4.2
   2-Oxoglutarate + H+ + Lipoamide <=> CO2 + S Succinyldihydrolipoamide  (cytosol)
   Genes: WP_036208109.1

Amino Acid Metabolism
1. L-alanine dehydrogenase (ALAD_L), EC 1.4.1.1
   L-Alanine + H2O + NAD+ => H+ + NADH + Ammonium + Pyruvate  (cytosol)
   Genes: WP_036212810.1
2. Ornithine transacetylase (ORNTAC), EC 2.3.1.35
   N2-Acetyl-L-ornithine + L-Glutamate <=> N-Acetyl-L-glutamate + Ornithine  (cytosol)
   Genes: WP_036209616.1

Redox Metabolism
1. Aldehyde dehydrogenase  formaldehyde  NAD (ALDD1), EC 1.2.1.46
   Formaldehyde + H2O + NAD+ => Formate + 2 H+ + NADH  (cytosol)
   Genes: WP_036210456.1

Urea cycle/amino group metabolism
1. Arginase (ARGN), EC 3.5.3.1
   L-Arginine + H2O => Ornithine + Urea  (cytosol)
   Genes: WP_036210858.1

Alternate Carbon and Nitrogen source, Amines and Polyamines Metabolism
1. Betaine-aldehyde dehydrogenase (BETALDHy), EC 1.2.1.8
   Betaine aldehyde + H2O + NADP+ => Glycine betaine + 2 H+ + NADPH  (cytosol)
   Genes: WP_036208185.1

Other Amino Acid Metabolism
1. Choline dehydrogenase (CHOLD), EC 1.1.1.1
   Choline + NAD+ => Betaine aldehyde + H+ + NADH  (cytosol)

Membrane bioenergetics
1. Menauinol oxidase  72 protons (CYTB_B3)
   4 H+ [cytosol] + 0.5 O2 [cytosol] + Menaquinol 7 [cytosol] => H2O [cytosol] + 4 H+ [extracellular space] + Menaquinone 7 [cytosol]
2. NADH dehydrogenase  Menaquinone 7  no proton (NADH4)
   H+ + NADH + Menaquinone 7 => NAD+ + Menaquinol 7  (cytosol)
   Genes: WP_052101578.1

Pyrimidine metabolism
1. DCMP deaminase (DCMPDA), EC 3.5.4.12
   DCMP + H+ + H2O <=> DUMP + Ammonium  (cytosol)
   Genes: WP_036210030.1
2. DCTP deaminase (DCTPD2), EC 3.5.4.13
   CTP + H+ + H2O => Ammonium + UTP  (cytosol)
   Genes: WP_036207868.1

Purine metabolism
1. Deoxyguanosine kinase (DGNSK), EC 2.7.1.113, 2.7.1.145, 2.7.1.74
   ATP + Deoxyguanosine => ADP + DGMP + H+  (cytosol)

Lysine biosynthesis
1. Dihydrodipicolinate reductase (NADH) reversible (DHDPRx_r), EC 1.3.1.26
   2,3-Dihydrodipicolinate + H+ + NADH <=> NAD+ + 2,3,4,5-Tetrahydrodipicolinate  (cytosol)
   Genes: WP_081975031.1

Riboflavin metabolism
1. GTP cyclohydrolase II (GTPCII)
   GTP + 3 H2O => Formate + 2 H+ + Diphosphate + 2 5 Diamino 6 hydroxy 4 5 phosphoribosylamino pyrimidine  (cytosol)
   Genes: WP_036211818.1
2. Diaminohydroxyphosphoribosylaminopyrimidine deaminase (DHPPDA)
   H+ + H2O + 2 5 Diamino 6 hydroxy 4 5 phosphoribosylamino pyrimidine => 5-Amino-6-(5'-phosphoribosylamino)uracil + Ammonium  (cytosol)
   Genes: WP_036211825.1

Galactose metabolism
1. Beta-glucuronidase (tryptophanyl) (GLCAASE3)
   H2O + Tryptophanyl-beta-D-glucuronide => D-Glucuronate + H+ + L-Tryptophan  (cytosol)
2. Glucuronosyltransferase (tryptophanyl) (GLCURT)
   L-Tryptophan + UDP-D-glucuronate <=> UDP + Tryptophanyl-beta-D-glucuronide  (cytosol)

Glycerolipid metabolism
1. D-Glyceraldehyde dehydrogenase (GLYALDDr), EC 1.2.1.3
   D-Glyceraldehyde + H2O + NAD+ => (R)-Glycerate + 2 H+ + NADH  (cytosol)
   Genes: WP_036207960.1

Glyoxylate Metabolism
1. Glycerate kinase (GLYCK), EC 2.7.1.31
   ATP + (R)-Glycerate => 3-Phospho-D-glycerate + ADP + H+  (cytosol)

Hydrogen production
1. Bidirectional [NiFe] Hydrogenase (H2ASE_syn), EC 1.12.1.5
   H2 + NADP+ => H+ + NADPH  (cytosol)

Terpenoid backbone biosynthesis
1. Hydroxymethylglutaryl-CoA lyase (HMGL), EC 4.1.3.4
   Hydroxymethylglutaryl CoA => Acetoacetate + Acetyl-CoA  (cytosol)
   Genes: WP_036206592.1

Citrate cycle (TCA cycle)
1. Isocitrate dehydrogenase (NAD) (ICDHx), EC 1.1.1.41
   Isocitrate + NAD+ <=> 2-Oxoglutarate + CO2 + NADH  (cytosol)
   Genes: WP_036208475.1

Starch and sucrose metabolism
1. Alpha glucosidase (MALT), EC 3.2.1.20
   H2O + Maltose => 2 D-Glucose  (cytosol)
   Genes: WP_036213367.1

Fructose and mannose metabolism
1. Mannose 1 phosphate guanylyltransferase (MAN1PT), EC 2.7.7.13
   GTP + H+ + D-Mannose 1-phosphate => GDP-D-mannose + Diphosphate  (cytosol)
   Genes: WP_036209236.1

Polyprenyl Metabolism
1. 2C-methyl-D-erythritol 2,4 cyclodiphosphate dehydratase (MECDPDH)
   2-C-methyl-D-erythritol 2,4-cyclodiphosphate + H+ => 1-hydroxy-2-methyl-2-(E)-butenyl 4-diphosphate + H2O  (cytosol)
   Genes: WP_052100966.1

Inositol phosphate metabolism
1. Myo Inositol 1 phosphate synthase (MI1PS), EC 5.5.1.4
   D-Glucose 6-phosphate => 1D-myo-Inositol 1-phosphate  (cytosol)

1 2 Propanediol Catabolism
1. Methylmalonate-semialdehyde dehydrogenase (propanol) (MMSAD2), EC 1.2.1.87
   CoA + NAD+ + Propanal <=> H+ + NADH + Propanoyl-CoA  (cytosol)

Nicotinate and nicotinamide metabolism
1. NAPRTase (NAPRT), EC 2.4.2.11
   H+ + Nicotinate + 5-Phospho-alpha-D-ribose 1-diphosphate => Nicotinate D-ribonucleotide + Diphosphate  (cytosol)

Other
1. Ammomnium proton dissociation (NH3c)
   H+ + Ammonia <=> Ammonium  (cytosol)
   Genes: none (spontaneous)

Biomass and maintenance functions
1. Nucleoside-triphosphatase (ATP) (NTP1), EC 3.6.4.9
   ATP + H2O => ADP + H+ + Phosphate  (cytosol)
   Genes: WP_036208836.1 or WP_036213308.1 or WP_052101534.1
2. ATP maintenance requirement (ATPM), EC 3.6.1.15, 3.6.1.3, 3.6.1.5
   ATP + H2O => ADP + H+ + Phosphate  (cytosol)
   Genes: none (spontaneous)

Central Metabolism
1. 3-oxoacid CoA-transferase (Succinyl-CoA: acetoacetate) (OCOAT1), EC 2.8.3.5
   Acetoacetate + Succinyl-CoA => Acetoacetyl-CoA + Succinate  (cytosol)
   Genes: WP_036213080.1 or WP_036213113.1 or (WP_036213080.1 and WP_036213113.1)

Gluconeogenesis
1. Pyruvate dehydrogenase (lipoamide) (PDHa), EC 1.2.4.1
   H+ + Pyruvate + Lipoamide => CO2 + S-Acetyldihydrolipoamide  (cytosol)
   Genes: WP_036213020.1 or (WP_036206276.1 and WP_036211612.1)
2. Pyruvate dehydrogenase (dihydrolipoamide) reversible (PDHbr), EC 2.3.1.12
   CoA + S-Acetyldihydrolipoamide <=> Acetyl-CoA + Dihydrolipoamide  (cytosol)

Respiration
1. Polyphosphate kinase (PPK2r)
   ATP + Diphosphate => ADP + Inorganic triphosphate  (cytosol)
   Genes: WP_081974691.1

Cofactor Metabolism
1. SHCHCS
   Isochorismate + Succinic semialdehyde => 2-Succinyl-6-hydroxy-2,4-cyclohexadiene-1-carboxylate + Pyruvate  (cytosol)

SUC transport
1. Sucrose transport in via ABC transport (SUCRabc)
   ATP [cytosol] + H2O [cytosol] + Sucrose [extracellular space] => ADP [cytosol] + H+ [cytosol] + Phosphate [cytosol] + Sucrose [cytosol]

Phosphate and sulfur
1. Sulfite reductase  NADPH2 (SULR_1), EC 1.8.1.2
   4 H+ + 3 NADPH + Sulfite => 3 H2O + Hydrogen sulfide + 3 NADP+  (cytosol)
   Genes: WP_036209221.1

Cofactor and Prosthetic Group Metabolism
1. Hydrogen peroxide reductase (thioredoxin) (THIORDXi), EC 1.11.1.16
   Hydrogen peroxide + Reduced thioredoxin => 2 H2O + Oxidized thioredoxin  (cytosol)
   Genes: (WP_036206503.1 and WP_036213840.1) or (WP_036207044.1 and WP_036213190.1) or (WP_036213190.1 and WP_036213840.1) or (WP_036213190.1 and WP_052101377.1)

Tryptophan metabolism
1. Tryptophan transaminase (TRPTA), EC 2.6.1.27
   2-Oxoglutarate + L-Tryptophan <=> L-Glutamate + Indolepyruvate  (cytosol)
   Genes: WP_036209468.1

Sulfur metabolism
1. Thiosulfate Reductase (TSULR3e), EC 2.8.1.3
   2 Reduced glutathione + Thiosulfate <=> Oxidized glutathione + Hydrogen sulfide + Sulfite  (cytosol)